A KEGG organism pathway
Organism: Plecotus auritus (brown big-eared bat)
Genes are placed on KEGG's reference pathway by orthology. The organism may not use every step.
Only part of this genome's gene assignments is listed here.

Genes
FUT8 (308256166): glycoprotein 6-alpha-L-fucosyltransferase [K00717; EC 2.4.1.68]
B3GNT2 (308257105): N-acetyllactosaminide beta-1,3-N-acetylglucosaminyltransferase [K00741; EC 2.4.1.149]
ST3GAL3 (308242377): N-acetyllactosaminide alpha-2,3-sialyltransferase (sialyltransferase 6) [K00781; EC 2.4.3.6]
CHST2 (308241797): carbohydrate 6-sulfotransferase 2 [K04745; EC 2.8.2.-]
CHST4 (308235566): carbohydrate 6-sulfotransferase 4 [K04746; EC 2.8.2.-]
B4GALT1 (308248090): beta-1,4-galactosyltransferase 1 [K07966; EC 2.4.1.22, 2.4.1.90, 2.4.1.38, 2.4.1.-]
B4GALT2 (308240905): beta-1,4-galactosyltransferase 2 [K07967; EC 2.4.1.22, 2.4.1.90, 2.4.1.38, 2.4.1.-]
B4GALT3 (308237665): beta-1,4-galactosyltransferase 3 [K07968; EC 2.4.1.90, 2.4.1.38, 2.4.1.-]
CHST6 (308235685): carbohydrate 6-sulfotransferase 6 [K09671; EC 2.8.2.-]

Name of this pathway: Glycosaminoglycan biosynthesis - keratan sulfate - Plecotus auritus (brown big-eared bat)
KEGG pathway pots00533
Class: Metabolism > Glycan biosynthesis and metabolism
